A KEGG organism pathway
Organism: Rhodomicrobium vannielii (Prokaryotes > Bacteria > Alphaproteobacteria > Rhodomicrobium)
Projected from a reference pathway through KEGG orthologs, so not all of it need apply to this organism.

Reaction sequence 1:
Step 1: Oxaloacetate => Phosphoenolpyruvate. ATP + Oxaloacetate <=> ADP + Phosphoenolpyruvate + CO2 (R00341, EC 4.1.1.49). Catalysed by phosphoenolpyruvate carboxykinase (ATP): Rvan_0659.
Step 2: Phosphoenolpyruvate <=> 2-Phospho-D-glycerate. 2-Phospho-D-glycerate <=> Phosphoenolpyruvate + H2O (R00658, EC 4.2.1.11). Catalysed by enolase 1/2/3: Rvan_1109.
Step 3: 2-Phospho-D-glycerate <=> 3-Phospho-D-glycerate (R01518, EC 5.4.2.11). Catalysed by 2,3-bisphosphoglycerate-dependent phosphoglycerate mutase: Rvan_0674.
Step 4: 3-Phospho-D-glycerate <=> 3-Phospho-D-glyceroyl phosphate. ATP + 3-Phospho-D-glycerate <=> ADP + 3-Phospho-D-glyceroyl phosphate (R01512, EC 2.7.2.3). Catalysed by phosphoglycerate kinase: Rvan_2138.
Step 5: 3-Phospho-D-glyceroyl phosphate <=> D-Glyceraldehyde 3-phosphate. D-Glyceraldehyde 3-phosphate + Orthophosphate + NAD+ <=> 3-Phospho-D-glyceroyl phosphate + NADH + H+ (R01061, EC 1.2.1.12). Catalysed by glyceraldehyde 3-phosphate dehydrogenase (phosphorylating): Rvan_0620.
Step 6: D-Glyceraldehyde 3-phosphate <=> Glycerone phosphate (R01015, EC 5.3.1.1). Catalysed by triosephosphate isomerase (TIM): Rvan_0365.
Step 7: Glycerone phosphate + D-Glyceraldehyde 3-phosphate <=> D-Fructose 1,6-bisphosphate. D-Fructose 1,6-bisphosphate <=> Glycerone phosphate + D-Glyceraldehyde 3-phosphate (R01068, EC 4.1.2.13). Catalysed by fructose-bisphosphate aldolase, class II: Rvan_2137.
Step 8: D-Fructose 1,6-bisphosphate => D-Fructose 6-phosphate. D-Fructose 1,6-bisphosphate + H2O <=> D-Fructose 6-phosphate + Orthophosphate (R00762, EC 3.1.3.11). Catalysed by fructose-1,6-bisphosphatase I: Rvan_0013; fructose-1,6-bisphosphatase II / sedoheptulose-1,7-bisphosphatase: Rvan_3671.

Reaction sequence 2:
Step 1: Pyruvate + Thiamin diphosphate => 2-(alpha-Hydroxyethyl)thiamine diphosphate. Pyruvate + Thiamin diphosphate <=> 2-(alpha-Hydroxyethyl)thiamine diphosphate + CO2 (R00014, EC 1.2.4.1). Catalysed by pyruvate dehydrogenase E1 component subunit alpha: Rvan_1335; pyruvate dehydrogenase E1 component subunit beta: Rvan_1333.
Step 2: 2-(alpha-Hydroxyethyl)thiamine diphosphate + Enzyme N6-(lipoyl)lysine <=> [Dihydrolipoyllysine-residue acetyltransferase] S-acetyldihydrolipoyllysine + Thiamin diphosphate (R03270, EC 1.2.4.1). Catalysed by pyruvate dehydrogenase E1 component subunit alpha: Rvan_1335; pyruvate dehydrogenase E1 component subunit beta: Rvan_1333.
Step 3: [Dihydrolipoyllysine-residue acetyltransferase] S-acetyldihydrolipoyllysine <=> Acetyl-CoA + Enzyme N6-(dihydrolipoyl)lysine. Acetyl-CoA + Enzyme N6-(dihydrolipoyl)lysine <=> CoA + [Dihydrolipoyllysine-residue acetyltransferase] S-acetyldihydrolipoyllysine (R02569, EC 2.3.1.12). Catalysed by pyruvate dehydrogenase E2 component (dihydrolipoyllysine-residue acetyltransferase): Rvan_1331.
  Alternative to steps 1-3: Pyruvate => Acetyl-CoA. Pyruvate + CoA + NAD+ <=> Acetyl-CoA + CO2 + NADH + H+ (R00209, EC 1.2.1.104). Catalysed by pyruvate dehydrogenase E1 component subunit alpha: Rvan_1335; pyruvate dehydrogenase E1 component subunit beta: Rvan_1333; dihydrolipoyl dehydrogenase: Rvan_0653, Rvan_1330; pyruvate dehydrogenase E2 component (dihydrolipoyllysine-residue acetyltransferase): Rvan_1331.
Step 4: Enzyme N6-(dihydrolipoyl)lysine <=> Enzyme N6-(lipoyl)lysine. Enzyme N6-(dihydrolipoyl)lysine + NAD+ <=> Enzyme N6-(lipoyl)lysine + NADH + H+ (R07618, EC 1.8.1.4). Catalysed by dihydrolipoyl dehydrogenase: Rvan_0653, Rvan_1330.

Reaction sequence 3 (genes listed for only part of it):
Step 1: alpha-D-Glucose => alpha-D-Glucose 6-phosphate. ATP + alpha-D-Glucose <=> ADP + alpha-D-Glucose 6-phosphate (R01786, EC 2.7.1.2). Catalysed by glucokinase: Rvan_3330.
Step 2: alpha-D-Glucose 6-phosphate <=> D-Fructose 6-phosphate (R13199, EC 5.3.1.9). Catalysed by glucose-6-phosphate isomerase: Rvan_2195.
Step 3: D-Fructose 6-phosphate => D-Fructose 1,6-bisphosphate. Reaction R00756 or R05805. No gene is listed for this step.
Step 4: D-Fructose 1,6-bisphosphate <=> Glycerone phosphate + D-Glyceraldehyde 3-phosphate. Reaction R01068 (Rvan_2137), as in step 7 of reaction sequence 1.
Step 5: Glycerone phosphate <=> D-Glyceraldehyde 3-phosphate. Reaction R01015 (Rvan_0365), as in step 6 of reaction sequence 1.
Step 6: D-Glyceraldehyde 3-phosphate <=> 3-Phospho-D-glyceroyl phosphate. Reaction R01061 (Rvan_0620), as in step 5 of reaction sequence 1.
Step 7: 3-Phospho-D-glyceroyl phosphate <=> 3-Phospho-D-glycerate. Reaction R01512 (Rvan_2138), as in step 4 of reaction sequence 1.
Step 8: 3-Phospho-D-glycerate <=> 2-Phospho-D-glycerate. Reaction R01518 (Rvan_0674), as in step 3 of reaction sequence 1.
Step 9: 2-Phospho-D-glycerate <=> Phosphoenolpyruvate. Reaction R00658 (Rvan_1109), as in step 2 of reaction sequence 1.
Step 10: Phosphoenolpyruvate => Pyruvate. ATP + Pyruvate <=> ADP + Phosphoenolpyruvate (R00200, EC 2.7.1.40). Catalysed by pyruvate kinase: Rvan_0614.

Further reactions:
  beta-D-Glucose => beta-D-Glucose 6-phosphate. ATP + beta-D-Glucose <=> ADP + beta-D-Glucose 6-phosphate (R01600, EC 2.7.1.2). Catalysed by glucokinase: Rvan_3330.
  alpha-D-Glucose 6-phosphate <=> beta-D-Glucose 6-phosphate (R02739, EC 5.3.1.9). Catalysed by glucose-6-phosphate isomerase: Rvan_2195.
  alpha-D-Glucose 6-phosphate <=> beta-D-Fructose 6-phosphate (R02740, EC 5.3.1.9). Catalysed by glucose-6-phosphate isomerase: Rvan_2195.
  Pyruvate <=> Phosphoenolpyruvate. ATP + Pyruvate + Orthophosphate <=> AMP + Phosphoenolpyruvate + Diphosphate (R00206, EC 2.7.9.1). Catalysed by pyruvate, orthophosphate dikinase: Rvan_0375.
  Acetate => Acetyl-CoA. ATP + Acetate + CoA <=> AMP + Diphosphate + Acetyl-CoA (R00235, EC 6.2.1.1). Catalysed by acetyl-CoA synthetase: Rvan_1667, Rvan_3597.
  Acetaldehyde <=> Acetate. Acetaldehyde + NADP+ + H2O <=> Acetate + NADPH + H+ (R00711, EC 1.2.1.-). Catalysed by aldehyde dehydrogenase: Rvan_1827.
  Ethanol <=> Acetaldehyde. Ethanol + NADP+ <=> Acetaldehyde + NADPH + H+ (R00746, EC 1.1.1.2). Catalysed by alcohol dehydrogenase (NADP+): Rvan_1054, Rvan_1055, Rvan_1592.
  Ethanol <=> Acetaldehyde. Ethanol + NAD+ <=> Acetaldehyde + NADH + H+ (R00754, EC 1.1.1.1). Catalysed by S-(hydroxymethyl)glutathione dehydrogenase / alcohol dehydrogenase: Rvan_0682; alcohol dehydrogenase: Rvan_1029.
  D-Glucose 1-phosphate <=> alpha-D-Glucose 6-phosphate (R00959, EC 5.4.2.2). Catalysed by phosphoglucomutase: Rvan_1388; phosphomannomutase / phosphoglucomutase: Rvan_3528.

This pathway is Glycolysis / Gluconeogenesis - Rhodomicrobium vannielii.
KEGG pathway rva00010
Class: Metabolism > Carbohydrate metabolism

Glycolysis is the process of converting glucose into pyruvate and generating small amounts of ATP (energy) and NADH (reducing power). It is a central pathway that produces important precursor metabolites: six-carbon compounds of glucose-6P and fructose-6P and three-carbon compounds of glycerone-P, glyceraldehyde-3P, glycerate-3P, phosphoenolpyruvate, and pyruvate. Acetyl-CoA, another important precursor metabolite, is produced by oxidative decarboxylation of pyruvate. When the enzyme genes of this pathway are examined in completely sequenced genomes, the reaction steps of three-carbon compounds from glycerone-P to pyruvate form a conserved core module, which is found in almost all organisms and which sometimes contains operon structures in bacterial genomes. Gluconeogenesis is a synthesis pathway of glucose from noncarbohydrate precursors. It is essentially a reversal of glycolysis with minor variations of alternative paths.

Modules complete in this genome:
  Glycolysis, core module involving three-carbon compounds (M00002)
  Gluconeogenesis, oxaloacetate => fructose-6P (M00003)
  Pyruvate oxidation, pyruvate => acetyl-CoA (M00307)
